Pathway: Mucin type O-glycan biosynthesis - Plecotus auritus (brown big-eared bat)
KEGG pathway pots00512
Organism: Plecotus auritus (brown big-eared bat)
Genes are placed on KEGG's reference pathway by orthology. The organism may not use every step.
Only part of this genome's gene assignments is listed here.
Class: Metabolism > Glycan biosynthesis and metabolism

O-glycans are a class of glycans that modify serine or threonine residues of proteins. Biosynthesis of O-glycans starts from the transfer of N-acetylgalactosamine (GalNAc) to serine or threonine. The first GalNAc may be extended with sugars including galactose, N-acetylglucosamine, fucose, or sialic acid, but not mannose, glucose, or xylose. Depending on the sugars added, there are four common O-glycan core structures, cores 1 through 4, and an additional four, cores 5 though 8. Mucins are highly O-glycosylated glycoproteins ubiquitous in mucous secretions on cell surfaces and in body fluids. Mucin O-glycans can be branched, and many sugars or groups of sugars are antigenic. Important modifications of mucin O-glycans include O-acetylation of sialic acid and O-sulfation of galactose and N-acetylglucosamine.

## O-glycan biosynthesis, mucin type core (module M00056, partly present)
1. [Protein]-L-serine + UDP-N-acetyl-D-galactosamine => Tn antigen. Reaction R05907.
2. Tn antigen => Thomsen-Friedenreich antigen. UDP-D-galactose + Tn antigen <=> UDP + Thomsen-Friedenreich antigen (R05908, EC 2.4.1.122). Catalysed by glycoprotein-N-acetylgalactosamine 3-beta-galactosyltransferase: C1GALT1 (308246541).
3. Thomsen-Friedenreich antigen => (Gal)1 (GalNAc)1 (GlcNAc)1 (Ser/Thr)1. UDP-N-acetyl-D-glucosamine + Thomsen-Friedenreich antigen <=> UDP + G00025 (R05912, EC 2.4.1.102). Catalysed by N-acetylglucosaminyltransferase 3, mucin type: GCNT3 (308251137); beta-1,6-N-acetylglucosaminyltransferase 4: GCNT4 (308253593).
4. From the product of step 1: Tn antigen => (GalNAc)1 (GlcNAc)1 (Ser/Thr)1. Reaction R05909.
5. (GalNAc)1 (GlcNAc)1 (Ser/Thr)1 => (GalNAc)1 (GlcNAc)2 (Ser/Thr)1. UDP-N-acetyl-D-glucosamine + G00028 <=> UDP + G00029 (R05915, EC 2.4.1.148). Catalysed by N-acetylglucosaminyltransferase 3, mucin type: GCNT3.
6. From the product of step 1: Tn antigen => (GalNAc)1 (GlcNAc)1 (Ser/Thr)1. Reaction R05910.

## Further reactions
  Sialyl T antigen => (Gal)1 (GalNAc)1 (Neu5Ac)2 (Ser/Thr)1. CMP-N-acetylneuraminate + Sialyl T antigen <=> CMP + G00027 (R05914, EC 2.4.3.7). Catalysed by N-acetylgalactosaminide alpha-2,6-sialyltransferase (sialyltransferase 7D): ST6GALNAC4 (308249207).
  (GalNAc)1 (GlcNAc)1 (Ser/Thr)1 => (Gal)1 (GalNAc)1 (GlcNAc)1 (Ser/Thr)1. UDP-D-galactose + G00031 <=> UDP + G00032 (R07628, EC 2.4.1.-). Catalysed by beta-1,4-galactosyltransferase 5: B4GALT5 (308255486).
